# Selenocompound metabolism - Companilactobacillus ginsenosidimutans
KEGG pathway lgn00450
Organism: Companilactobacillus ginsenosidimutans (Prokaryotes > Bacteria > Bacilli > Companilactobacillus)
Derived from the reference map by orthology, which does not show that the pathway is active here.
Class: Metabolism > Metabolism of other amino acids

[Reactions]
* L-Selenocysteine => L-Alanine + Hydrogen selenide. L-Selenocysteine + Reduced acceptor <=> Hydrogen selenide + L-Alanine + Acceptor (R03599, EC 4.4.1.16). Catalysed by cysteine desulfurase / selenocysteine lyase: ABM34_02090.
* L-Selenocystathionine => Selenohomocysteine. L-Selenocystathionine + H2O <=> Selenohomocysteine + Ammonia + Pyruvate (R04941, EC 4.4.1.13). Catalysed by cysteine-S-conjugate beta-lyase: ABM34_10175, ABM34_08120; cysteine-S-conjugate beta-lyase: ABM34_09850.
* Selenohomocysteine => L-Selenomethionine. Selenohomocysteine + 5-Methyltetrahydropteroyltri-L-glutamate <=> L-Selenomethionine + Tetrahydropteroyltri-L-glutamate (R09365, EC 2.1.1.14). Catalysed by 5-methyltetrahydropteroyltriglutamate--homocysteine methyltransferase: ABM34_06415.
* L-Selenomethionine => Selenomethionyl-tRNA(Met). ATP + L-Selenomethionine + tRNA(Met) <=> AMP + Diphosphate + Selenomethionyl-tRNA(Met) (R04773, EC 6.1.1.10). Catalysed by methionyl-tRNA synthetase: ABM34_05745.
* Selenite => Hydrogen selenide. Hydrogen selenide + 3 NADP+ + 3 H2O <=> Selenite + 3 NADPH + 5 H+ (R03596, EC 1.8.1.9). Catalysed by thioredoxin reductase (NADPH): ABM34_12205.
* Methylselenic acid => Methaneselenol. 2 NADPH + 2 H+ + Methylselenic acid <=> 2 NADP+ + 2 H2O + Methaneselenol (R09372, EC 1.8.1.9). Catalysed by thioredoxin reductase (NADPH): ABM34_12205.
